A KEGG organism pathway
Organism: Bifidobacterium breve ACS-071-V-Sch8b (Prokaryotes > Bacteria > Actinomycetota > Bifidobacterium)
Genes are placed on KEGG's reference pathway by orthology. The organism may not use every step.

[Genes]
HMPREF9228_1216: UvrD/REP helicase [K03657; EC 5.6.2.4]
HMPREF9228_0980: putative ATP-dependent DNA helicase PcrA [K03657; EC 5.6.2.4]
HMPREF9228_1391: UvrD/REP helicase [K03657; EC 5.6.2.4]
xseA (HMPREF9228_1493): exodeoxyribonuclease VII, large subunit [K03601; EC 3.1.11.6]
xseB (HMPREF9228_1494): exodeoxyribonuclease VII, small subunit [K03602; EC 3.1.11.6]
HMPREF9228_0269: single-strand binding family protein [K03111]
HMPREF9228_1512: single-strand binding family protein [K03111]
dnaE (HMPREF9228_0569): DNA polymerase III subunit alpha [K02337; EC 2.7.7.7]
dnaN (HMPREF9228_0002): DNA polymerase III, beta subunit [K02338; EC 2.7.7.7]
dnaX (HMPREF9228_0144): DNA polymerase III, subunit gamma and tau [K02343; EC 2.7.7.7]
holA (HMPREF9228_0747): DNA polymerase III, delta subunit [K02340; EC 2.7.7.7]
HMPREF9228_0192: DNA polymerase III, delta' subunit [K02341; EC 2.7.7.7]
HMPREF9228_1234: exonuclease, DNA polymerase III, epsilon subunit family [K02342; EC 2.7.7.7]
ligA (HMPREF9228_1198): DNA ligase (NAD+) [K01972; EC 6.5.1.2]

Name of this pathway: Mismatch repair - Bifidobacterium breve ACS-071-V-Sch8b
KEGG pathway bbv03430
Class: Genetic Information Processing > Replication and repair
